One subsystem of EMBL GEMs Planococcus rifietoensis M8, a genome-scale metabolic model of Planococcus rifietoensis M8: 9 reactions and 6 genes.
The model file names no subsystems; reactions are grouped by the subsystem or pathway that their identifiers have in BiGG, VMH, KEGG or MetaCyc, so a group may be only a fragment of its pathway.

reaction | equation | compartment | EC | gene rule | PMID
Murein D,D-endopeptidase (murein4px4p) (periplasm) | H2O + Two disacharide linked murein units, tetrapeptide corsslinked tetrapeptide (A2pm->D-ala) (middle of chain) -> Two linked disacharide tetrapeptide murein units (uncrosslinked, middle of chain) | periplasm | - | WP_058382809.1 | -
Murein lytic transglycosylase (murein4p4p) (periplasm) | Two linked disacharide tetrapeptide murein units (uncrosslinked, middle of chain) -> 2 N-Acetyl-D-glucosamine(anhydrous)N-Acetylmuramyl-tetrapeptide | periplasm | - | - | -
N-Acetyl-D-glucosamine(anhydrous)N-Acetylmuramyl-tetrapeptide amidase (periplasm) | N-Acetyl-D-glucosamine(anhydrous)N-Acetylmuramyl-tetrapeptide + H2O -> L-alanine-D-glutamate-meso-2,6-diaminoheptanedioate-D-alanine + N-Acetyl-D-glucosamine(anhydrous)N-Acetylmuramic acid | periplasm | - | WP_083509105.1 | -
Tetrapeptide (LalaDgluMdapDala) transport via ABC system (periplasm) | ATP [cytosol] + H2O [cytosol] + L-alanine-D-glutamate-meso-2,6-diaminoheptanedioate-D-alanine [periplasm] -> L-alanine-D-glutamate-meso-2,6-diaminoheptanedioate-D-alanine [cytosol] + ADP [cytosol] + H+ [cytosol] + Phosphate [cytosol] | several | - | - | -
Tetrapeptide L,D-carboxypeptidase | L-alanine-D-glutamate-meso-2,6-diaminoheptanedioate-D-alanine + H2O -> L-alanine-D-glutamate-meso-2,6-diaminoheptanedioate + D-Alanine | cytosol | - | WP_058382519.1 or WP_058382984.1 | -
L-alanyl-gamma-D-glutamyl-meso-diaminopimelate hydrolase | L-alanine-D-glutamate-meso-2,6-diaminoheptanedioate + H2O -> Meso-2,6-Diaminoheptanedioate + L-alanine-D-glutamate | cytosol | - | - | -
L-alanyl-gamma-glutamate epimerase | L-alanine-D-glutamate <-> L-alanine-L-glutamate | cytosol | 5.1.1.20 | - | -
L-alanyl-gamma-L-glutamate peptidase | L-alanine-L-glutamate + H2O -> L-Alanine + L-Glutamate | cytosol | 3.4.13.18 | WP_058380851.1 or WP_058382489.1 | -
Murein D,D-endopeptidase (murein5px4p) (periplasm) | H2O + Two disacharide linked murein units, pentapeptide crosslinked tetrapeptide (A2pm->D-ala) (middle of chain) -> Two linked disacharide pentapeptide and tetrapeptide murein units (uncrosslinked, middle of chain) | periplasm | - | WP_058382809.1 | -

Genes: WP_058382519.1, WP_058382984.1, WP_083509105.1, WP_058380851.1, WP_058382489.1, WP_058382809.1

Subsystem: Murein Recycling